Pathway: Sulfur relay system - Mycobacterium basiliense
KEGG pathway mbai04122
Organism: Mycobacterium basiliense (Prokaryotes > Bacteria > Actinomycetota > Mycobacterium)
Derived from the reference map by orthology, which does not show that the pathway is active here.
Class: Genetic Information Processing > Folding, sorting and degradation

[Interactions and regulation (reference wiring, genes placed by orthology)]
- iscS activates cysA1/sseA_1/sseA_2.
- cysO/moaE1_2/moaE1_1 binds moeZ_1/moeZ_2.
- cysO/moaE1_2/moaE1_1 activates moaE1_2/moaE1_1.
- iscS activates moeZ_1/moeZ_2.

[Genes]
- iscS (MB901379_01502): Cysteine desulfurase [K04487; EC 2.8.1.7]
- cysA1 (MB901379_04259): Putative thiosulfate sulfurtransferase [K01011; EC 2.8.1.1, 2.8.1.2]
- sseA_1 (MB901379_01148): Putative thiosulfate sulfurtransferase SseA [K01011; EC 2.8.1.1, 2.8.1.2]
- sseA_2 (MB901379_02698): 3-mercaptopyruvate sulfurtransferase [K01011; EC 2.8.1.1, 2.8.1.2]
- mnmA (MB901379_01503): tRNA-specific 2-thiouridylase MnmA [K00566; EC 2.8.1.13]
- moaA1_2 (MB901379_04343): Cyclic pyranopterin monophosphate synthase 1 [K03639; EC 4.1.99.22]
- moaA1_1 (MB901379_00082): Cyclic pyranopterin monophosphate synthase 1 [K03639; EC 4.1.99.22]
- cysO (MB901379_03527): 9.5 kDa culture filtrate antigen cfp10A [K03636]
- moaE1_2 (MB901379_04346): Molybdopterin synthase catalytic subunit 1 [K21142; EC 2.8.1.12]
- moaE1_1 (MB901379_00085): Molybdopterin synthase catalytic subunit 1 [K21142; EC 2.8.1.12]
- moeZ_1 (MB901379_00089): putative adenylyltransferase/sulfurtransferase MoeZ [K21147; EC 2.7.7.80, 2.7.7.-, 2.8.1.11, 2.8.1.-]
- moeZ_2 (MB901379_01235): putative adenylyltransferase/sulfurtransferase MoeZ [K21147; EC 2.7.7.80, 2.7.7.-, 2.8.1.11, 2.8.1.-]
- moaC1_2 (MB901379_04345): Molybdenum cofactor biosynthesis protein C 1 [K03637; EC 4.6.1.17]
- moaC1_1 (MB901379_00084): Molybdenum cofactor biosynthesis protein C 1 [K03637; EC 4.6.1.17]
- MB901379_00606: sulfur carrier protein ThiS [K03154]
- cysM (MB901379_03526): O-phosphoserine sulfhydrylase [K21148; EC 2.5.1.113]
- mec (MB901379_03528): CysO-cysteine peptidase [K21140; EC 3.13.1.6]
